Pathway: Chloroalkane and chloroalkene degradation - Kutzneria buriramensis
KEGG pathway kbr00625
Organism: Kutzneria buriramensis (Prokaryotes > Bacteria > Actinomycetota > Kutzneria)
Derived from the reference map by orthology, which does not show that the pathway is active here.
Only part of this genome's gene assignments is listed here.
Class: Metabolism > Xenobiotics biodegradation and metabolism

Reactions:
  1,2-Dichloroethane => 2-Chloroethanol. 1,2-Dichloroethane + H2O <=> 2-Chloroethanol + Hydrochloric acid (R05284, EC 3.8.1.5). Catalysed by haloalkane dehalogenase: Q4V65_00705.
  Chloroacetaldehyde => Chloroacetic acid. Chloroacetaldehyde + NAD+ + H2O <=> Chloroacetic acid + NADH + H+ (R05286, EC 1.2.1.3). Catalysed by aldehyde dehydrogenase (NAD+): Q4V65_48155.
  trans-1,3-Dichloropropene => trans-3-Chloro-2-propene-1-ol. trans-1,3-Dichloropropene + H2O <=> trans-3-Chloro-2-propene-1-ol + Hydrochloric acid (R05367, EC 3.8.1.5). Catalysed by haloalkane dehalogenase: Q4V65_00705.
  trans-3-Chloroallyl aldehyde => trans-3-Chloroacrylic acid. trans-3-Chloroallyl aldehyde + H2O <=> trans-3-Chloroacrylic acid + 2 H+ (R05237, EC 1.2.1.3). Catalysed by aldehyde dehydrogenase (NAD+): Q4V65_48155.
  cis-1,3-Dichloropropene => cis-3-Chloro-2-propene-1-ol. cis-1,3-Dichloropropene + H2O <=> cis-3-Chloro-2-propene-1-ol + Hydrochloric acid (R05368, EC 3.8.1.5). Catalysed by haloalkane dehalogenase: Q4V65_00705.
  cis-3-Chloroallyl aldehyde => cis-3-Chloroacrylic acid. cis-3-Chloroallyl aldehyde + H2O <=> cis-3-Chloroacrylic acid + 2 H+ (R05238, EC 1.2.1.3). Catalysed by aldehyde dehydrogenase (NAD+): Q4V65_48155.
